Pathway: Thiamine metabolism - Sporomusa paucivorans
KEGG pathway spax00730
Organism: Sporomusa paucivorans (Prokaryotes > Bacteria > other Bacillota > Sporomusa)
Genes are placed on KEGG's reference pathway by orthology. The organism may not use every step.
Only part of this genome's gene assignments is listed here.
Class: Metabolism > Metabolism of cofactors and vitamins

Reactions:
  L-Tyrosine => Iminoglycine. L-Tyrosine + S-Adenosyl-L-methionine + Reduced acceptor <=> Iminoglycine + 4-Cresol + 5'-Deoxyadenosine + L-Methionine + Acceptor (R10246, EC 4.1.99.19). Catalysed by 2-iminoacetate synthase: mqnC_2 (SPX_24160).
